Organism: Algoriphagus antarcticus. Proteins placed by automatic annotation (unreviewed entries).

Sub-pathway: protein N(6)-(lipoyl)lysine from octanoyl-[acyl-carrier-protein]
Step 1 of 2: lipoyl(octanoyl) transferase (EC 2.3.1.181). Genes: lipB (C8N25_13612, A0A3E0D6M0)
  octanoyl-[ACP] + L-lysyl-[protein] = N(6)-octanoyl-L-lysyl-[protein] + holo-[ACP] + H(+) [RHEA:17665]
Step 2 of 2: lipoyl synthase (EC 2.8.1.8). Genes: lipA (C8N25_11340, A0A3E0DS86)
  [[Fe-S] cluster scaffold protein carrying a second [4Fe-4S](2+) cluster] + N(6)-octanoyl-L-lysyl-[protein] + 2 oxidized [2Fe-2S]-[ferredoxin] + 2 S-adenosyl-L-methionine + 4 H(+) = [[Fe-S] cluster scaffold protein] + N(6)-[(R)-dihydrolipoyl]-L-lysyl-[protein] + 4 Fe(3+) + 2 hydrogen sulfide + 2 5'-deoxyadenosine + 2 L-methionine + 2 reduced [2Fe-2S]-[ferredoxin] [RHEA:16585]

Pathway: protein lipoylation via endogenous pathway (protein modification) in Algoriphagus antarcticus.
